EMBL GEMs Chloracidobacterium thermophilum B: Tyrosine metabolism
Organism: Chloracidobacterium thermophilum B
7 reactions and 3 genes.
The model file names no subsystems; reactions are grouped by the subsystem or pathway that their identifiers have in BiGG, VMH, KEGG or MetaCyc, so a group may be only a fragment of its pathway.

reaction | equation | compartment | EC | gene rule | PMID
34HPPOR: 4 Hydroxyphenylpyruvateoxygen oxidoreductase | 3-(4-Hydroxyphenyl)pyruvate + O2 → CO2 + Homogentisate | cytosol | 1.13.11.27 | WP_014100532.1 | -
HGNTOR: Homogentisateoxygen 1 2 oxidoreductase  decyclizing | O2 + Homogentisate → H+ + 4 Maleylacetoacetate | cytosol | 1.13.11.5 | - | -
MACACI: Maleylacetoacetate isomerase | 4 Maleylacetoacetate → 4 Fumarylacetoacetate | cytosol | 5.2.1.2 | - | -
FUMAC: Fumarylacetoacetase | H2O + 4 Fumarylacetoacetate → Acetoacetate + Fumarate + H+ | cytosol | 3.7.1.2 | WP_014101041.1 | -
4C2HM6SADH: 4 carboxy 2 hydroxymuconate 6 semialdehyde dehydrogenase | H2O + NAD+ + 2-Hydroxy-5-carboxymethylmuconate-Semialdehyde → 2 H+ + NADH + 5-Carboxymethyl-2-hydroxymuconate | cytosol | 1.2.1.60 | - | -
5C2O3EDDC: 5 carboxy 2 oxohept 3 enedioate decarboxylation | H+ + 5-Carboxy-2-oxohept-3-enedioate → CO2 + 2-Hydroxyhepta-2-4-dienedioate | cytosol | - | - | -
HHDDI: 2-hydroxyhepta-2,4-diene-1,7-dioate isomerase | 2-Hydroxyhepta-2-4-dienedioate ⇌ 2-Oxohept-3-ene-1,7-dioate | cytosol | - | WP_081464617.1 | -

Genes: WP_014100532.1, WP_014101041.1, WP_081464617.1